Organism: Glycine max
Source: MapMan bin assignment (PLAZA 5.0)

UPS2-Mdm35 phospholipid complex (2):
LOC100305982, LOC100305538

MapMan bin: Lipid metabolism > glycerolipid biosynthesis > phosphatidylethanolamine > mitochondrial phosphatidylserine decarboxylation pathway > phosphatidylserine-transfer-dependent route
Identifier: 5.2.4.3.1
Parent bin: Lipid metabolism > glycerolipid biosynthesis > phosphatidylethanolamine > mitochondrial phosphatidylserine decarboxylation pathway
Child terms with annotated genes: Lipid metabolism > glycerolipid biosynthesis > phosphatidylethanolamine > mitochondrial phosphatidylserine decarboxylation pathway > phosphatidylserine-transfer-dependent route > UPS2-Mdm35 phospholipid transfer complex (2)
